GMP biosynthesis via salvage pathway in Polymorphum gilvum SL003B-26A1

Class: Purine metabolism. Proteins placed by automatic annotation (unreviewed entries).

Sub-pathway: GMP from guanine
Step 1 of 1: hypoxanthine phosphoribosyltransferase (EC 2.4.2.8); xanthine phosphoribosyltransferase (EC 2.4.2.22). Genes: gpt (SL003B_1622, F2J508)
  IMP + diphosphate = hypoxanthine + 5-phospho-alpha-D-ribose 1-diphosphate [RHEA:17973]
  GMP + diphosphate = guanine + 5-phospho-alpha-D-ribose 1-diphosphate [RHEA:25424]
  XMP + diphosphate = xanthine + 5-phospho-alpha-D-ribose 1-diphosphate [RHEA:10800]
